Path2Models BMID000000140942: Valine, leucine and isoleucine degradation
Organism: Ostreococcus tauri
12 reactions and 14 genes.
The model assigns no subsystems; reactions are grouped by the KEGG pathway of their KEGG reaction, so a group may be only a fragment of its pathway. Arrows are two-way because the pipeline did not curate directions.

1. L-Isoleucine:oxygen oxidoreductase (deaminating) (MNXR5949_i), EC 1.4.3.2
   H2O + L-isoleucine zwitterion + dioxygen <=> NH4(+) + hydrogen peroxide + (S)-3-methyl-2-oxovalerate  (intracellular)
   Genes: OT_ostta04g04750 or OT_ostta08g02240 or OT_ostta14g01610

2. L-Isoleucine:2-oxoglutarate aminotransferase (MNXR31743_i), EC 2.6.1.42, 2.6.1.67
   2-oxoglutarate + L-isoleucine zwitterion <=> (S)-3-methyl-2-oxovalerate + L-glutamate  (intracellular)
   Genes: OT_ostta04g04750 or OT_ostta08g02240 or OT_ostta14g01610

3. R07603 (MNXR60447_i), EC 1.2.4.4
   2 H(+) + (S)-3-methyl-2-oxovalerate + Thiamine diphosphate <=> CO(2) + 2-Methyl-1-hydroxybutyl-TPP  (intracellular)
   Genes: OT_ostta04g04830 or OT_ostta11g02820

4. R07604 (MNXR60448_i), EC 1.2.4.4
   H(+) + [Dihydrolipoyllysine-residue (2-methylpropanoyl)transferase] S-(2-methylbutanoyl)dihydrolipoyllysine + Thiamine diphosphate <=> 2-Methyl-1-hydroxybutyl-TPP + Enzyme N6-(lipoyl)lysine  (intracellular)
   Genes: OT_ostta04g04830 or OT_ostta11g02820

5. enzyme N6-(dihydrolipoyl)lysine:NAD+ oxidoreductase (MNXR60456_i), EC 1.8.1.4
   H(+) + NADH(2-) + Enzyme N6-(lipoyl)lysine <=> dihydrolipoylprotein + NAD(+)  (intracellular)
   Genes: OT_ostta04g04830 or OT_ostta11g02820 or OT_ostta03g02250 or OT_ostta02g04820 or OT_ostta16g00520 or OT_ostta01g05560 or OT_ostta03g01030 or OT_ostta05g02900 or OT_ostta06g02650

6. (S)-2-methylbutanoyl-CoA:enzyme N6-(dihydrolipoyl)lysine S-(2-methylbutanoyl)transferase (MNXR59455_i), EC 2.3.1.168
   dihydrolipoylprotein + 2-methylbutanoyl-CoA <=> CoA + [Dihydrolipoyllysine-residue (2-methylpropanoyl)transferase] S-(2-methylbutanoyl)dihydrolipoyllysine  (intracellular)
   Genes: OT_ostta04g04830 or OT_ostta11g02820

7. (S)-Methylmalonate semialdehyde:NAD+ oxidoreductase (MNXR15472_i), EC 1.2.1.3
   H2O + NAD(+) + (S)-methylmalonate semialdehyde <=> 2 H(+) + NADH(2-) + methylmalonate(2-)  (intracellular)
   Genes: OT_ostta01g04230

8. L-leucine:NAD+ oxidoreductase (deaminating) (MNXR5732_i), EC 1.4.1.9
   H(+) + NADH(2-) + NH4(+) + 4-methyl-2-oxopentanoate <=> L-leucine zwitterion + H2O + NAD(+)  (intracellular)
   Genes: OT_ostta04g04750 or OT_ostta08g02240 or OT_ostta14g01610

9. L-Leucine:2-oxoglutarate aminotransferase (MNXR31792_i), EC 2.6.1.42, 2.6.1.6, 2.6.1.67
   4-methyl-2-oxopentanoate + L-glutamate <=> L-leucine zwitterion + 2-oxoglutarate  (intracellular)
   Genes: OT_ostta04g04750 or OT_ostta08g02240 or OT_ostta14g01610

10. L-Valine:2-oxoglutarate aminotransferase (MNXR32586_i), EC 2.6.1.42, 2.6.1.6
   3-methyl-2-oxobutanoate + L-glutamate <=> L-valine zwitterion + 2-oxoglutarate  (intracellular)
   Genes: OT_ostta04g04750 or OT_ostta08g02240 or OT_ostta14g01610

11. L-3-amino-isobutanoate:2-oxoglutarate aminotransferase (MNXR30457_i), EC 2.6.1.22
   2-oxoglutarate + (S)-3-aminoisobutyric acid zwitterion <=> L-glutamate + (S)-methylmalonate semialdehyde  (intracellular)
   Genes: OT_ostta10g02200

12. L-Valine:NAD+ oxidoreductase(deaminating) (MNXR14818_i), EC 1.4.1.23, 1.4.1.9
   H(+) + NADH(2-) + NH4(+) + 3-methyl-2-oxobutanoate <=> L-valine zwitterion + H2O + NAD(+)  (intracellular)
   Genes: OT_ostta04g04750 or OT_ostta08g02240 or OT_ostta14g01610